Pathway: Methane metabolism - Actinomyces israelii
KEGG pathway air00680
Organism: Actinomyces israelii (Prokaryotes > Bacteria > Actinomycetota > Actinomyces)
Genes are placed on KEGG's reference pathway by orthology. The organism may not use every step.
Class: Metabolism > Energy metabolism

[Serine biosynthesis, glycerate-3P => serine (module M00020, complete in this genome)]
1. 3-Phospho-D-glycerate => 3-Phosphonooxypyruvate. 3-Phospho-D-glycerate + NAD+ <=> 3-Phosphonooxypyruvate + NADH + H+ (R01513, EC 1.1.1.95). Catalysed by D-3-phosphoglycerate dehydrogenase / 2-oxoglutarate reductase: serA (NCTC12972_01954).
2. 3-Phosphonooxypyruvate => O-Phospho-L-serine. O-Phospho-L-serine + 2-Oxoglutarate <=> 3-Phosphonooxypyruvate + L-Glutamate (R04173, EC 2.6.1.52). Catalysed by phosphoserine aminotransferase: serC (NCTC12972_01953).
3. O-Phospho-L-serine => L-Serine. O-Phospho-L-serine + H2O <=> L-Serine + Orthophosphate (R00582, EC 3.1.3.3). Catalysed by phosphoserine phosphatase: serB_1 (NCTC12972_00997).

[Formaldehyde assimilation, ribulose monophosphate pathway (module M00345, partly present)]
1. D-Ribulose 5-phosphate + Formaldehyde => D-arabino-Hex-3-ulose 6-phosphate. Reaction R05338. No gene is listed for this step.
2. D-arabino-Hex-3-ulose 6-phosphate => D-Fructose 6-phosphate. Reaction R05339. No gene is listed for this step.
3. D-Fructose 6-phosphate => D-Fructose 1,6-bisphosphate. ATP + D-Fructose 6-phosphate <=> ADP + D-Fructose 1,6-bisphosphate (R00756, EC 2.7.1.11). Catalysed by 6-phosphofructokinase 1: pfkA (NCTC12972_00306); ATP-dependent phosphofructokinase / diphosphate-dependent phosphofructokinase: pfkA1 (NCTC12972_00842).
4. D-Fructose 1,6-bisphosphate <=> D-Glyceraldehyde 3-phosphate. D-Fructose 1,6-bisphosphate <=> Glycerone phosphate + D-Glyceraldehyde 3-phosphate (R01068, EC 4.1.2.13). Catalysed by fructose-bisphosphate aldolase, class II: kbaY (NCTC12972_01081), fba (NCTC12972_01672).

[Further reactions]
Glycine => L-Serine. 5,10-Methylenetetrahydrofolate + Glycine + H2O <=> Tetrahydrofolate + L-Serine (R00945, EC 2.1.2.1). Catalysed by glycine hydroxymethyltransferase: glyA1 (NCTC12972_00339).
2-Phospho-D-glycerate <=> Phosphoenolpyruvate. 2-Phospho-D-glycerate <=> Phosphoenolpyruvate + H2O (R00658, EC 4.2.1.11). Catalysed by enolase 1/2/3: eno (NCTC12972_00030).
Oxaloacetate => (S)-Malate. (S)-Malate + NAD+ <=> Oxaloacetate + NADH + H+ (R00342, EC 1.1.1.37). Catalysed by malate dehydrogenase: mdh (NCTC12972_00315).
Acetate <=> Acetyl phosphate. ATP + Acetate <=> ADP + Acetyl phosphate (R00315, EC 2.7.2.1). Catalysed by acetate kinase: ackA (NCTC12972_01371).
Acetyl phosphate <=> Acetyl-CoA. Acetyl-CoA + Orthophosphate <=> CoA + Acetyl phosphate (R00230, EC 2.3.1.8). Catalysed by phosphate acetyltransferase: pta (NCTC12972_01370).
(2R)-3-Sulfolactate => 3-Sulfopyruvate. (2R)-3-Sulfolactate + NAD+ <=> 3-Sulfopyruvate + NADH + H+ (R07136, EC 1.1.1.37). Catalysed by malate dehydrogenase: mdh.
L-Serine => 5,10-Methylenetetrahydromethanopterin. L-Serine + 5,6,7,8-Tetrahydromethanopterin <=> 5,10-Methylenetetrahydromethanopterin + Glycine + H2O (R09099, EC 2.1.2.1). Catalysed by glycine hydroxymethyltransferase: glyA1.
2-Phospho-D-glycerate <=> 3-Phospho-D-glycerate (R01518, EC 5.4.2.11). Catalysed by 2,3-bisphosphoglycerate-dependent phosphoglycerate mutase: gpmA (NCTC12972_02125).
Acetyl-CoA => Pyruvate. 2 Reduced ferredoxin + Acetyl-CoA + CO2 + 2 H+ <=> 2 Oxidized ferredoxin + Pyruvate + CoA (R01196, EC 1.2.7.1). Catalysed by pyruvate ferredoxin oxidoreductase alpha subunit: porA (NCTC12972_00899); pyruvate ferredoxin oxidoreductase beta subunit: porB (NCTC12972_00898); pyruvate ferredoxin oxidoreductase gamma subunit: porC (NCTC12972_00900).

[Modules complete in this genome]
Serine biosynthesis, glycerate-3P => serine (M00020)
